Pathway: DNA replication - Candidatus Campbellbacteria bacterium GW2011_OD1_34_28
KEGG pathway cgw03030
Organism: Candidatus Campbellbacteria bacterium GW2011_OD1_34_28 (Prokaryotes > Bacteria > Bacteria incertae sedis > Bacteria candidate phyla)
Genes are placed on KEGG's reference pathway by orthology. The organism may not use every step.
Only part of this genome's gene assignments is listed here.
Class: Genetic Information Processing > Replication and repair

Genes
UR58_C0001G0098: ligase, DNA ligase (NAD+) protein [K01972; EC 6.5.1.2]
dnaG (UR58_C0001G0416): DNA primase [K02316; EC 2.7.7.101]
UR58_C0001G0599: polymerase III subunit gamma and tau, DNA polymerase III subunit gamma/tau protein [K02343; EC 2.7.7.7]
rnhA (UR58_C0001G0138): ribonuclease HI [K03469; EC 3.1.26.4]
rnhB (UR58_C0001G0469): ribonuclease HII [K03470; EC 3.1.26.4]
